Putrescine biosynthesis via agmatine pathway in Pseudomonas reidholzensis

Class: Amine and polyamine biosynthesis. Proteins placed by automatic annotation (unreviewed entries).

Sub-pathway: N-carbamoylputrescine from agmatine
Step 1 of 1: agmatine deiminase (EC 3.5.3.12). Genes: aguA (CCOS865_00412, A0A383RM86), aguA1 (CCOS865_02042, A0A383RRW0)
  agmatine + H2O = N-carbamoylputrescine + NH4(+) [RHEA:18037]
